Organism: Malus domestica
Source: MapMan bin assignment (PLAZA 5.0)

Genes assigned to this bin (2):
- MD06G1222900
- MD14G1232000

MapMan bin: DNA damage response > nucleotide excision repair (NER) > multi-functional TFIIh complex > CAK kinase module > cyclin-dependent kinase subunit
Identifier: 14.6.3.1.3
Parent bin: DNA damage response > nucleotide excision repair (NER) > multi-functional TFIIh complex > CAK kinase module
